shisonin biosynthesis

Organism: Zea mays NC350
Source: MaizeGDB_E2P2_NC350 E2P2 pathway table (computationally predicted pathway/genome database)

Steps:
1. (E)-4-coumaroyl-CoA + cyanidin-3-O-β-D-glucoside => cyanidin 3-(p-coumaroyl)-glucoside + coenzyme A (EC 2.3.1.215; RXN-8204)
   enzyme: anthocyanidin 3-O-glucoside 6''-O-acyltransferase, encoded by Zm00036ab279240
2. UDP-α-D-glucose + cyanidin 3-(p-coumaroyl)-glucoside => shisonin + UDP (EC 2.4.1; RXN-8205)
   no enzyme is linked to this step in the database
3. cyanidin-3-O-β-D-glucoside + UDP-α-D-glucose => cyanidin 3,5-di-O-β-D-glucoside + UDP (EC 2.4.1.298; RXN-8169)
   enzyme: anthocyanidin 3-O-glucoside 5-O-glucosyltransferase, encoded by Zm00036ab202070, Zm00036ab396520
4. (E)-4-coumaroyl-CoA + cyanidin 3,5-di-O-β-D-glucoside => shisonin + coenzyme A (EC 2.3.1; RXN-8170)
   no enzyme is linked to this step in the database
5. shisonin + malonyl-CoA => malonylshisonin + coenzyme A (EC 2.3.1.172; RXN-8171)
   no enzyme is linked to this step in the database
   follows step 2

Genes (3): Zm00036ab279240, Zm00036ab202070, Zm00036ab396520

Identifier: PWY-5284
Pathway class: Anthocyanin Biosynthesis
Expected taxonomic range: Magnoliopsida
Expected taxonomic range: Magnoliopsida
References: PMID 10066805, 11130659, 11809447, 12590125, 10845463, 12578391

Summary (from the reference record of this pathway):
General background: Acetylated anthocyanins have been identified in a wide variety of flowering plants contributing to the coloration of flowers [PMID 10066805] [PMID 10845463], UV protection and defense [PMID 11130659]. It has been found that anthocyanins exposed to UV irradiation are quite stable in neutral aqueous solutions supporting their biological role in blooming tissues under solar radiation. However, a change in pH or a decreasing number of molecular associations (e.g. acylation) causes the isomerization of the usually predominant E-isomers into their Z-configured counterparts which may affect their further conversion in the pathway. The color-stabilizing effect of acetylated anthocyanins has been investigated with regard to their possible usage as food colorants. Moreover, in dye-sensitized solar cells shisonin has been used as a coating pigment that contributes to light energy harvesting. Shisonin (this pathway), a mono-malonylated anthocyanin, has been found in high amounts in Labiatae. Together with the bi-malonylated anthocyanin salvianin (salvianin biosynthesis) shisonin constitutes a major flower pigment in that genus [PMID 11809447]. Both anthocyanins occur predominantly in different species, i.e. shisonin in Perilla [PMID 12590125] and salvianin in Salvia and share key enzymatic steps of their respective biosyntheses comprising glucosylation and aromatic and aliphatic acylation. About the pathway: Cyanidin 3-O-β-D-glucoside represents the starting compound that is 5-O-glucosylated [PMID 10066805] to yield cyanidin-3,5-diglucoside. The formation of shisonin, the precursor for the aliphatic acylation with malonyl-CoA to form malonylshisonin is carried out via 3-aromatic acylation with p-coumaric acid [PMID 10845463]. The exact biosynthetic route towards shisonin is still a matter of debate and the succession of 5-O-glucosylation and 3-O-acylation remains to be demonstrated. However, it has been experimentally verified that the involved enzymes, i.e. anthocyanin 5-O-glucosidase and anthocyanidin 3-aromatic acyltransferase, accept the various intermediates in both branches [PMID 10066805] Both enzymes, the 3-aromatic acyltransferase and the anthocyanin-5-O-glucoside-6'''-O-malonyltransferase [PMID 12578391] that produces malonylshisonin express high affinities towards both pelargonidin (salvianin biosynthesis) and cyanidin (shisonin biosynthesis) derived anthocyanidin intermediates forming the corresponding aromatic and aliphatic acylated compounds. Interestingly, metabolic profiling of two chemo-varietal forms of Perilla, a green and a red form, revealed that only the red form accumulates malonylshisonin. The occurrence of other primary and secondary metabolites had not been influenced indicating that specific genes encoding anthocyanin biosynthesis and regulatory proteins such as Myb and bHLH transcribtion factors account for the difference in anthocyanin production between those two anthocyanin-chemotypes of Perilla [PMID 12590125].
